FMN biosynthesis in Haloferax litoreum

Class: Cofactor biosynthesis. Proteins placed by automatic annotation (unreviewed entries).

Sub-pathway: FMN from riboflavin (CTP route)
Step 1 of 1: CTP-dependent riboflavin kinase (EC 2.7.1.161). Genes: ribK (GJR96_03725, A0A6A8GE22)
  riboflavin + CTP = CDP + FMN + H(+) [RHEA:25021]
